Pathway: Cyanoamino acid metabolism - Thermoleptolyngbya oregonensis
KEGG pathway tog00460
Organism: Thermoleptolyngbya oregonensis (Prokaryotes > Bacteria > Cyanobacteriota > Thermoleptolyngbya)
Projected from a reference pathway through KEGG orthologs, so not all of it need apply to this organism.
Class: Metabolism > Metabolism of other amino acids

[Reactions]
* Formamide => Ammonia. Formamide + H2O <=> Formate + Ammonia (R00524, EC 3.5.1.49). Catalysed by formamidase: HNI00_02035.
* alpha-Aminopropiononitrile => Alanine. alpha-Aminopropiononitrile + 2 H2O <=> Alanine + Ammonia (R03542, EC 3.5.5.1). Catalysed by nitrilase: HNI00_21555.
* gamma-Amino-gamma-cyanobutanoate => Glutamate. gamma-Amino-gamma-cyanobutanoate + 2 H2O <=> Glutamate + Ammonia (R01887, EC 3.5.5.1). Catalysed by nitrilase: HNI00_21555.
* L-Asparagine => L-Aspartate. L-Asparagine + H2O <=> L-Aspartate + Ammonia (R00485, EC 3.5.1.1). Catalysed by L-asparaginase: HNI00_03815; L-asparaginase / beta-aspartyl-peptidase: HNI00_12350.
* 3-Cyano-L-alanine => gamma-Glutamyl-beta-cyanoalanine. 3-Cyano-L-alanine + L-Glutamate <=> gamma-Glutamyl-beta-cyanoalanine + H2O (R03970, EC 2.3.2.2). Catalysed by gamma-glutamyltranspeptidase / glutathione hydrolase: ggt (HNI00_13345), HNI00_18700.
* 3-Aminopropiononitrile => gamma-Glutamyl-beta-aminopropiononitrile. 3-Aminopropiononitrile + L-Glutamate <=> gamma-Glutamyl-beta-aminopropiononitrile + H2O (R03971, EC 2.3.2.2). Catalysed by gamma-glutamyltranspeptidase / glutathione hydrolase: ggt, HNI00_18700.
* Dhurrin => (S)-4-Hydroxymandelonitrile. Dhurrin + H2O <=> (S)-4-Hydroxymandelonitrile + beta-D-Glucose (R10035, EC 3.2.1.21). Catalysed by beta-glucosidase: HNI00_13270; beta-glucosidase: HNI00_02785.
* Glycine <=> L-Serine. 5,10-Methylenetetrahydrofolate + Glycine + H2O <=> Tetrahydrofolate + L-Serine (R00945, EC 2.1.2.1). Catalysed by glycine hydroxymethyltransferase: HNI00_02725.
* Prunasin => Mandelonitrile. Prunasin + H2O <=> Mandelonitrile + D-Glucose (R02558, EC 3.2.1.21). Catalysed by beta-glucosidase: HNI00_13270; beta-glucosidase: HNI00_02785.
* Amygdalin => Prunasin. Prunasin + D-Glucose <=> Amygdalin + H2O (R02985, EC 3.2.1.21). Catalysed by beta-glucosidase: HNI00_13270; beta-glucosidase: HNI00_02785.
* Lotaustralin => (2R)-2-Hydroxy-2-methylbutanenitrile. Lotaustralin + H2O <=> (2R)-2-Hydroxy-2-methylbutanenitrile + beta-D-Glucose (R10039, EC 3.2.1.21). Catalysed by beta-glucosidase: HNI00_13270; beta-glucosidase: HNI00_02785.
* Linamarin => Acetone cyanohydrin. Linamarin + H2O <=> Acetone cyanohydrin + beta-D-Glucose (R10040, EC 3.2.1.21). Catalysed by beta-glucosidase: HNI00_13270; beta-glucosidase: HNI00_02785.
